Protein biosynthesis > translation elongation > eEF1 aminoacyl-tRNA binding factor activity > aminoacyl-tRNA binding factor (eEF1A)
Durio zibethinus, MapMan bin assignment (PLAZA 5.0)

Identifier: 17.5.1.1
Parent bin: Protein biosynthesis > translation elongation > eEF1 aminoacyl-tRNA binding factor activity

Genes assigned to this bin (10):
Duzib093G1503 Duzib106G1026 Duzib106G1492 Duzib114G0009 Duzib114G0116 Duzib128G0666 Duzib128G1512 Duzib128G1527 Duzib168G0185 Duzib170G0761
